Peptidyl-diphthamide biosynthesis in Fusarium odoratissimum

Class: Protein modification. Proteins placed by automatic annotation (unreviewed entries).

Member: 2-(3-amino-3-carboxypropyl)histidine synthase (EC 2.5.1.108). Genes: FOC4_g10014505 (N1R8Q1)
  L-histidyl-[translation elongation factor 2] + S-adenosyl-L-methionine = 2-[(3S)-amino-3-carboxypropyl]-L-histidyl-[translation elongation factor 2] + S-methyl-5'-thioadenosine + H(+) [RHEA:36783]
Member. Genes: FOC4_g10012624 (N1RVM3)
  2 [3Fe-4S](0)-[protein] + 2 Fe(2+)-[Dph3] + NADH = 2 [4Fe-4S](1+)-[protein] + 2 [Dph3] + NAD(+) + H(+) [RHEA:71239]
  [3Fe-4S](1+)-[protein] + Fe(2+)-[Dph3] = [3Fe-4S](0)-[protein] + Fe(3+)-[Dph3] [RHEA:71235]
Other members. Genes: FOC4_g10010291 (N1RNI6), FOC4_g10004439 (N1SB63)
